Carbohydrate-active enzymes of one genome, by CAZy family (locus or protein name [GenBank protein]).
Glycoside Hydrolases (GH) in 14 proteins; GlycosylTransferases (GT) in 39 proteins; Carbohydrate Esterases (CE) in 3 proteins; Carbohydrate-Binding Modules (CBM) in 7 proteins

GH2
  ACQP4A_04915 [XTL46435.1]
GH3
  ACQP4A_05740 (NagZ) [XTL44608.1]
GH20
  ACQP4A_05640 [XTL44590.1]
GH23
  ACQP4A_03320 [XTL46139.1]
  ACQP4A_05150 [XTL44495.1]
  ACQP4A_08315 (MltC) [XTL45071.1]
  ACQP4A_07070 (MltF) [XTL44847.1]
GH32
  ACQP4A_10760 [XTL45503.1]
GH77
  ACQP4A_06370 (MalQ) [XTL44722.1]
GH102
  ACQP4A_04025 (MltA) [XTL46269.1]
GH103
  ACQP4A_03120 [XTL46102.1]
GT2
  ACQP4A_00265 [XTL45566.1]
  ACQP4A_07625 [XTL44947.1]
  ACQP4A_05315 [XTL44527.1]
  ACQP4A_02210 [XTL45934.1]
  ACQP4A_05310 [XTL44526.1]
  ACQP4A_09155 [XTL45227.1]
  ACQP4A_07645 [XTL44951.1]
  ACQP4A_07925 [XTL45000.1]
  ACQP4A_07635 [XTL44949.1]
  ACQP4A_10220 (PgaC) [XTL45404.1]
GT4
  ACQP4A_08885 [XTL45176.1]
GT5
  ACQP4A_01855 (GlgA) [XTL45865.1]
GT9
  ACQP4A_07335 (RfaC) [XTL44890.1]
  ACQP4A_07340 (WaaF) [XTL44891.1]
  ACQP4A_04840 [XTL46421.1]
  ACQP4A_02220 [XTL45936.1]
  ACQP4A_00970 [XTL45700.1]
GT19
  ACQP4A_00035 (LpxB) [XTL45521.1]
GT25
  ACQP4A_05325 [XTL44529.1]
  ACQP4A_04845 [XTL46422.1]
GT26
  ACQP4A_09340 (WecG) [XTL45258.1]
GT28
  ACQP4A_00090 (MurG) [XTL45532.1]
GT30
  ACQP4A_05840 (WaaA) [XTL44627.1]
GT32
  ACQP4A_09920 [XTL45350.1]
GT35
  ACQP4A_01860 [XTL45866.1]
  ACQP4A_06330 (GlgP) [XTL44714.1]
GT41
  ACQP4A_08880 [XTL45175.1]
GT51
  ACQP4A_01015 [XTL45709.1]
  ACQP4A_02505 (MtgA) [XTL45992.1]
  ACQP4A_07835 (MrcB) [XTL44986.1]
GT56
  ACQP4A_09330 [XTL45256.1]
GT107+GT107
  ACQP4A_08560 [XTL45118.1]
GT111
  ACQP4A_07620 [XTL44946.1]
GT119
  ACQP4A_09065 (RodA) [XTL45209.1]
  ACQP4A_00085 (FtsW) [XTL45531.1]
GT120
  ACQP4A_09335 (WzyE) [XTL45257.1]
GT121
  ACQP4A_05835 [XTL44626.1]
GT129
  ACQP4A_05320 [XTL44528.1]
GTnc
  ACQP4A_04850 [XTL46423.1]
CE4+GH153
  ACQP4A_10215 (PgaB) [XTL45403.1]
CE9
  ACQP4A_08180 (NagA) [XTL45051.1]
CE11
  ACQP4A_00120 (LpxC) [XTL45538.1]
CBM13
  ACQP4A_10340 [XTL45427.1]
CBM48+GH13
  ACQP4A_01840 (GlgB) [XTL45862.1]
  ACQP4A_01845 (GlgX) [XTL45863.1]
CBM50
  ACQP4A_10260 (NlpD) [XTL45412.1]
  ACQP4A_05860 [XTL44631.1]
  ACQP4A_09605 (LysM) [XTL45296.1]
  ACQP4A_10250 [XTL45410.1]

This is Actinobacillus pleuropneumoniae 14-018.